Organism: Caballeronia arationis. Proteins placed by automatic annotation (unreviewed entries).

Sub-pathway: (S)-tetrahydrodipicolinate from L-aspartate
Step 1 of 4: aspartate kinase (EC 2.7.2.4). Genes: SAMN05446927_5283 (A0A7Z7I9W6)
  L-aspartate + ATP = 4-phospho-L-aspartate + ADP [RHEA:23776]
Step 2 of 4: aspartate-semialdehyde dehydrogenase (EC 1.2.1.11). Genes: asd (SAMN05446927_2486, A0A7Z7I4Z6)
  L-aspartate 4-semialdehyde + phosphate + NADP(+) = 4-phospho-L-aspartate + NADPH + H(+) [RHEA:24284]
Step 3 of 4: 4-hydroxy-tetrahydrodipicolinate synthase (EC 4.3.3.7). Genes: dapA (SAMN05446927_5304, A0A7Z7N4N7)
  L-aspartate 4-semialdehyde + pyruvate = (2S,4S)-4-hydroxy-2,3,4,5-tetrahydrodipicolinate + H2O + H(+) [RHEA:34171]
Step 4 of 4: 4-hydroxy-tetrahydrodipicolinate reductase (EC 1.17.1.8). Genes: dapB (SAMN05446927_3747, A0A7Z7I752)
  (S)-2,3,4,5-tetrahydrodipicolinate + NAD(+) + H2O = (2S,4S)-4-hydroxy-2,3,4,5-tetrahydrodipicolinate + NADH + H(+) [RHEA:35323]
  (S)-2,3,4,5-tetrahydrodipicolinate + NADP(+) + H2O = (2S,4S)-4-hydroxy-2,3,4,5-tetrahydrodipicolinate + NADPH + H(+) [RHEA:35331]

Sub-pathway: LL-2,6-diaminopimelate from (S)-tetrahydrodipicolinate (succinylase route)
Step 1 of 3: 2,3,4,5-tetrahydropyridine-2,6-dicarboxylate N-succinyltransferase (EC 2.3.1.117). Genes: dapD (SAMN05446927_5208, A0A7Z7N4F1)
  (S)-2,3,4,5-tetrahydrodipicolinate + succinyl-CoA + H2O = (S)-2-succinylamino-6-oxoheptanedioate + CoA [RHEA:17325]
Step 3 of 3: succinyl-diaminopimelate desuccinylase (EC 3.5.1.18). Genes: dapE (SAMN05446927_5210, A0A7Z7N567)
  N-succinyl-(2S,6S)-2,6-diaminopimelate + H2O = (2S,6S)-2,6-diaminopimelate + succinate [RHEA:22608]

Sub-pathway: DL-2,6-diaminopimelate from LL-2,6-diaminopimelate
Step 1 of 1: diaminopimelate epimerase (EC 5.1.1.7). Genes: dapF (SAMN05446927_6352, A0A7Z7ID31)
  (2S,6S)-2,6-diaminopimelate = meso-2,6-diaminopimelate [RHEA:15393]

Sub-pathway: L-lysine from DL-2,6-diaminopimelate
Step 1 of 1: diaminopimelate decarboxylase (EC 4.1.1.20). Genes: lysA (SAMN05446927_3523, A0A7Z7I970)
  meso-2,6-diaminopimelate + H(+) = L-lysine + CO2 [RHEA:15101]

Pathway: L-lysine biosynthesis via DAP pathway (amino-acid biosynthesis) in Caballeronia arationis.
